EMBL GEMs Roseomonas aerilata DSM 19363: Cell Envelope Biosynthesis
Organism: Roseomonas aerilata DSM 19363
115 reactions and 45 genes.
The model file names no subsystems; reactions are grouped by the subsystem or pathway that their identifiers have in BiGG, VMH, KEGG or MetaCyc, so a group may be only a fragment of its pathway.

1. 3-oxoacyl-[acyl-carrier-protein] reductase (n-C4:0), EC 1.1.1.100
   Acetoacetyl-ACP + H+ + NADPH <-> (3R)-3-Hydroxyacyl-[acyl-carrier protein] + NADP+  (cytosol)
   Genes: WP_043830725.1 or WP_043832531.1 or WP_043832658.1 or WP_043837240.1 or WP_043837761.1 or WP_043837958.1

2. 3-hydroxyacyl-[acyl-carrier-protein] dehydratase (n-C4:0), EC 4.2.1.58
   (3R)-3-Hydroxyacyl-[acyl-carrier protein] -> But-2-enoyl-[acyl-carrier protein] + H2O  (cytosol)
   Genes: WP_043831204.1 or WP_043835522.1

3. Enoyl-[acyl-carrier-protein] reductase (NADH) (n-C4:0), EC 2.3.1.-
   But-2-enoyl-[acyl-carrier protein] + H+ + NADH -> Butyryl-ACP (n-C4:0ACP) + NAD+  (cytosol)
   Genes: WP_043838136.1

4. 3-oxoacyl-[acyl-carrier-protein] synthase (n-C6:0), EC 2.3.1.86
   Butyryl-ACP (n-C4:0ACP) + H+ + Malonyl-[acyl-carrier protein] -> 3-Oxohexanoyl-[acyl-carrier protein] + Acyl carrier protein + CO2  (cytosol)
   Genes: WP_043830728.1 or WP_043831081.1 or WP_052401937.1

5. 3-oxoacyl-[acyl-carrier-protein] reductase (n-C6:0), EC 2.3.1.86
   3-Oxohexanoyl-[acyl-carrier protein] + H+ + NADPH <-> (R)-3-Hydroxyhexanoyl-[acyl-carrier protein] + NADP+  (cytosol)
   Genes: WP_043830725.1 or WP_043832531.1 or WP_043832658.1 or WP_043837240.1 or WP_043837761.1 or WP_043837958.1

6. 3-hydroxyacyl-[acyl-carrier-protein] dehydratase (n-C6:0), EC 4.2.1.59
   (R)-3-Hydroxyhexanoyl-[acyl-carrier protein] -> H2O + Trans-Hex-2-enoyl-[acyl-carrier protein]  (cytosol)
   Genes: WP_043831204.1 or WP_043835522.1

7. Enoyl-[acyl-carrier-protein] reductase (NADH) (n-C6:0), EC 2.3.1.-
   H+ + NADH + Trans-Hex-2-enoyl-[acyl-carrier protein] -> Hexanoyl-ACP (n-C6:0ACP) + NAD+  (cytosol)
   Genes: WP_043838136.1

8. 3-oxoacyl-[acyl-carrier-protein] synthase (n-C8:0), EC 2.3.1.86
   H+ + Hexanoyl-ACP (n-C6:0ACP) + Malonyl-[acyl-carrier protein] -> 3-Oxooctanoyl-[acyl-carrier protein] + Acyl carrier protein + CO2  (cytosol)
   Genes: WP_043830728.1 or WP_043831081.1 or WP_052401937.1

9. 3-oxoacyl-[acyl-carrier-protein] reductase (n-C8:0), EC 2.3.1.86
   3-Oxooctanoyl-[acyl-carrier protein] + H+ + NADPH <-> (R)-3-Hydroxyoctanoyl-[acyl-carrier protein] + NADP+  (cytosol)
   Genes: WP_043830725.1 or WP_043832531.1 or WP_043832658.1 or WP_043837240.1 or WP_043837761.1 or WP_043837958.1

10. 3-hydroxyacyl-[acyl-carrier-protein] dehydratase (n-C8:0), EC 4.2.1.59
   (R)-3-Hydroxyoctanoyl-[acyl-carrier protein] -> H2O + Trans-Oct-2-enoyl-[acyl-carrier protein]  (cytosol)
   Genes: WP_043831204.1 or WP_043835522.1

11. Enoyl-[acyl-carrier-protein] reductase (NADH) (n-C8:0), EC 2.3.1.-
   H+ + NADH + Trans-Oct-2-enoyl-[acyl-carrier protein] -> NAD+ + Octanoyl-ACP (n-C8:0ACP)  (cytosol)
   Genes: WP_043838136.1

12. 3-oxoacyl-[acyl-carrier-protein] synthase (n-C10:0), EC 2.3.1.86
   H+ + Malonyl-[acyl-carrier protein] + Octanoyl-ACP (n-C8:0ACP) -> 3-Oxodecanoyl-[acyl-carrier protein] + Acyl carrier protein + CO2  (cytosol)
   Genes: WP_043830728.1 or WP_043831081.1 or WP_052401937.1

13. 3-oxoacyl-[acyl-carrier-protein] reductase (n-C10:0), EC 2.3.1.86
   3-Oxodecanoyl-[acyl-carrier protein] + H+ + NADPH <-> (R)-3-Hydroxydecanoyl-[acyl-carrier protein] + NADP+  (cytosol)
   Genes: WP_043830725.1 or WP_043832531.1 or WP_043832658.1 or WP_043837240.1 or WP_043837761.1 or WP_043837958.1

14. 3-hydroxyacyl-[acyl-carrier-protein] dehydratase (n-C10:0), EC 4.2.1.59
   (R)-3-Hydroxydecanoyl-[acyl-carrier protein] -> H2O + Trans-Dec-2-enoyl-[acyl-carrier protein]  (cytosol)
   Genes: WP_043831204.1 or WP_043835522.1

15. Enoyl-[acyl-carrier-protein] reductase (NADH) (n-C10:0), EC 2.3.1.-
   H+ + NADH + Trans-Dec-2-enoyl-[acyl-carrier protein] -> Decanoyl-ACP (n-C10:0ACP) + NAD+  (cytosol)
   Genes: WP_043838136.1

16. 3-oxoacyl-[acyl-carrier-protein] synthase (n-C12:0), EC 2.3.1.86
   Decanoyl-ACP (n-C10:0ACP) + H+ + Malonyl-[acyl-carrier protein] -> 3-Oxododecanoyl-[acyl-carrier protein] + Acyl carrier protein + CO2  (cytosol)
   Genes: WP_043830728.1 or WP_043831081.1 or WP_052401937.1

17. 3-oxoacyl-[acyl-carrier-protein] reductase (n-C12:0), EC 2.3.1.86
   3-Oxododecanoyl-[acyl-carrier protein] + H+ + NADPH <-> (R)-3-Hydroxydodecanoyl-[acyl-carrier protein] + NADP+  (cytosol)
   Genes: WP_043830725.1 or WP_043832531.1 or WP_043832658.1 or WP_043837240.1 or WP_043837761.1 or WP_043837958.1

18. 3-hydroxyacyl-[acyl-carrier-protein] dehydratase (n-C12:0), EC 4.2.1.59
   (R)-3-Hydroxydodecanoyl-[acyl-carrier protein] -> H2O + Trans-Dodec-2-enoyl-[acyl-carrier protein]  (cytosol)
   Genes: WP_043831204.1 or WP_043835522.1

19. Enoyl-[acyl-carrier-protein] reductase (NADH) (n-C12:0), EC 2.3.1.-
   H+ + NADH + Trans-Dodec-2-enoyl-[acyl-carrier protein] -> Dodecanoyl-ACP (n-C12:0ACP) + NAD+  (cytosol)
   Genes: WP_043838136.1

20. 3-oxoacyl-[acyl-carrier-protein] synthase (n-C14:0), EC 2.3.1.86
   Dodecanoyl-ACP (n-C12:0ACP) + H+ + Malonyl-[acyl-carrier protein] -> 3-Oxotetradecanoyl-[acyl-carrier protein] + Acyl carrier protein + CO2  (cytosol)
   Genes: WP_043830728.1 or WP_043831081.1 or WP_052401937.1

21. 3-oxoacyl-[acyl-carrier-protein] reductase (n-C14:0), EC 2.3.1.86
   3-Oxotetradecanoyl-[acyl-carrier protein] + H+ + NADPH <-> (R)-3-Hydroxytetradecanoyl-[acyl-carrier protein] + NADP+  (cytosol)
   Genes: WP_043830725.1 or WP_043832531.1 or WP_043832658.1 or WP_043837240.1 or WP_043837761.1 or WP_043837958.1

22. 3-hydroxyacyl-[acyl-carrier-protein] dehydratase (n-C14:0), EC 4.2.1.59
   (R)-3-Hydroxytetradecanoyl-[acyl-carrier protein] -> H2O + Trans-Tetradec-2-enoyl-[acyl-carrier protein]  (cytosol)
   Genes: WP_043831204.1 or WP_043835522.1

23. Enoyl-[acyl-carrier-protein] reductase (NADH) (n-C14:0), EC 2.3.1.-
   H+ + NADH + Trans-Tetradec-2-enoyl-[acyl-carrier protein] -> Myristoyl-ACP (n-C14:0ACP) + NAD+  (cytosol)
   Genes: WP_043838136.1

24. 3-oxoacyl-[acyl-carrier-protein] synthase (n-C16:0), EC 2.3.1.86
   H+ + Malonyl-[acyl-carrier protein] + Myristoyl-ACP (n-C14:0ACP) -> 3-Oxohexadecanoyl-[acyl-carrier protein] + Acyl carrier protein + CO2  (cytosol)
   Genes: WP_043830728.1 or WP_043831081.1 or WP_052401937.1

25. 3-oxoacyl-[acyl-carrier-protein] reductase (n-C16:0), EC 2.3.1.86
   3-Oxohexadecanoyl-[acyl-carrier protein] + H+ + NADPH <-> R-3-hydroxypalmitoyl-[acyl-carrier protein] + NADP+  (cytosol)
   Genes: WP_043830725.1 or WP_043832531.1 or WP_043832658.1 or WP_043837240.1 or WP_043837761.1 or WP_043837958.1

26. 3-hydroxyacyl-[acyl-carrier-protein] dehydratase (n-C16:0), EC 4.2.1.59
   R-3-hydroxypalmitoyl-[acyl-carrier protein] -> H2O + Trans-Hexadec-2-enoyl-[acyl-carrier protein]  (cytosol)
   Genes: WP_043831204.1 or WP_043835522.1

27. Enoyl-[acyl-carrier-protein] reductase (NADH) (n-C16:0), EC 1.3.1.9
   H+ + NADH + Trans-Hexadec-2-enoyl-[acyl-carrier protein] -> NAD+ + Palmitoyl-ACP (n-C16:0ACP)  (cytosol)
   Genes: WP_043838136.1

28. 3-oxoacyl-[acyl-carrier-protein] synthase (n-C18:0), EC 2.3.1.41
   H+ + Malonyl-[acyl-carrier protein] + Palmitoyl-ACP (n-C16:0ACP) -> 3-Oxooctadecanoyl-[acyl-carrier protein] + Acyl carrier protein + CO2  (cytosol)
   Genes: WP_043830728.1 or WP_043831081.1 or WP_052401937.1

29. 3-oxoacyl-[acyl-carrier-protein] reductase (n-C18:0), EC 1.1.1.100
   3-Oxooctadecanoyl-[acyl-carrier protein] + H+ + NADPH <-> (R)-3-Hydroxyoctadecanoyl-[acyl-carrier protein] + NADP+  (cytosol)
   Genes: WP_043830725.1 or WP_043832531.1 or WP_043832658.1 or WP_043837240.1 or WP_043837761.1 or WP_043837958.1

30. 3-hydroxyacyl-[acyl-carrier-protein] dehydratase (n-C18:0), EC 4.2.1.61
   (R)-3-Hydroxyoctadecanoyl-[acyl-carrier protein] -> H2O + Trans-octadec-2-enoyl-[acyl-carrier protein]  (cytosol)
   Genes: WP_043831204.1 or WP_043835522.1

31. Enoyl-[acyl-carrier-protein] reductase (NADH) (n-C18:0), EC 1.3.1.9
   H+ + NADH + Trans-octadec-2-enoyl-[acyl-carrier protein] -> NAD+ + Octadecanoyl-ACP (n-C18:0ACP)  (cytosol)
   Genes: WP_043838136.1

32. Enoyl-[acyl-carrier-protein] reductase (NADPH) (n-C18:0), EC 1.3.1.10
   H+ + NADPH + Trans-octadec-2-enoyl-[acyl-carrier protein] -> NADP+ + Octadecanoyl-ACP (n-C18:0ACP)  (cytosol)
   Genes: WP_043838136.1

33. Acyl-[acyl-carrier-protein] synthetase (n-C14:0), EC 6.2.1.20
   Acyl carrier protein + ATP + Tetradecanoate (n-C14:0) -> AMP + Myristoyl-ACP (n-C14:0ACP) + Diphosphate  (cytosol)
   Genes: WP_043829059.1 or WP_052402697.1 or (WP_043830727.1 and WP_052402697.1)

34. Acyl-[acyl-carrier-protein] synthetase  (n-C14:1), EC 6.2.1.20
   Acyl carrier protein + ATP + Tetradecenoate (n-C14:1) -> AMP + Diphosphate + Cis-tetradec-7-enoyl-[acyl-carrier protein] (n-C14:1)  (cytosol)
   Genes: WP_043829059.1 or WP_052402697.1 or (WP_043830727.1 and WP_052402697.1)

35. 3-oxoacyl-[acyl-carrier-protein] synthase (n-C16:1), EC 2.3.1.41
   H+ + Malonyl-[acyl-carrier protein] + Cis-tetradec-7-enoyl-[acyl-carrier protein] (n-C14:1) -> 3-oxo-cis-palm-9-eoyl-[acyl-carrier protein] + Acyl carrier protein + CO2  (cytosol)
   Genes: WP_043830728.1 or WP_043831081.1 or WP_052401937.1

36. 3-oxoacyl-[acyl-carrier-protein] reductase (n-C16:1), EC 1.1.1.100
   3-oxo-cis-palm-9-eoyl-[acyl-carrier protein] + H+ + NADPH -> (R)-3-hydroxy-cis-palm-9-eoyl-[acyl-carrier protein] + NADP+  (cytosol)
   Genes: WP_043830725.1 or WP_043832531.1 or WP_043832658.1 or WP_043837240.1 or WP_043837761.1 or WP_043837958.1

37. 3-hydroxyacyl-[acyl-carrier-protein] dehydratase (n-C16:1), EC 4.2.1.61
   (R)-3-hydroxy-cis-palm-9-eoyl-[acyl-carrier protein] -> H2O + Trans-3-cis-9-palmitoleoyl-[acyl-carrier protein]  (cytosol)
   Genes: WP_043831204.1 or WP_043835522.1

38. Enoyl-[acyl-carrier-protein] reductase (NADH) (n-C16:1), EC 1.3.1.9
   H+ + NADH + Trans-3-cis-9-palmitoleoyl-[acyl-carrier protein] -> Cis-hexadec-9-enoyl-[acyl-carrier protein] (n-C16:1) + NAD+  (cytosol)
   Genes: WP_043838136.1

39. 3-oxoacyl-[acyl-carrier-protein] synthase (n-C18:1), EC 2.3.1.179
   H+ + Cis-hexadec-9-enoyl-[acyl-carrier protein] (n-C16:1) + Malonyl-[acyl-carrier protein] -> 3-oxo-cis-vacc-11-enoyl-[acyl-carrier protein] + Acyl carrier protein + CO2  (cytosol)
   Genes: WP_043830728.1 or WP_043831081.1 or WP_052401937.1

40. 3-oxoacyl-[acyl-carrier-protein] reductase (n-C18:1), EC 1.1.1.100
   3-oxo-cis-vacc-11-enoyl-[acyl-carrier protein] + H+ + NADPH -> (R)-3-hydroxy-cis-vacc-11-enoyl-[acyl-carrier protein] + NADP+  (cytosol)
   Genes: WP_043830725.1 or WP_043832531.1 or WP_043832658.1 or WP_043837240.1 or WP_043837761.1 or WP_043837958.1

41. 3-hydroxyacyl-[acyl-carrier-protein] dehydratase (n-C18:1), EC 4.2.1.61
   (R)-3-hydroxy-cis-vacc-11-enoyl-[acyl-carrier protein] -> H2O + Trans-3-cis-11-vacceoyl-[acyl-carrier protein]  (cytosol)
   Genes: WP_043831204.1 or WP_043835522.1

42. Enoyl-[acyl-carrier-protein] reductase (NADH) (n-C18:1), EC 1.3.1.9
   H+ + NADH + Trans-3-cis-11-vacceoyl-[acyl-carrier protein] -> NAD+ + Cis-octadec-11-enoyl-[acyl-carrier protein] (n-C18:1)  (cytosol)
   Genes: WP_043838136.1

43. Enoyl-[acyl-carrier-protein] reductase (NADPH) (n-C18:1), EC 1.3.1.10
   H+ + NADPH + Trans-3-cis-11-vacceoyl-[acyl-carrier protein] -> NADP+ + Cis-octadec-11-enoyl-[acyl-carrier protein] (n-C18:1)  (cytosol)
   Genes: WP_043838136.1

44. Acyl-[acyl-carrier-protein] synthetase  (n-C16:0), EC 6.2.1.20
   Acyl carrier protein + ATP + Hexadecanoate (n-C16:0) -> AMP + Palmitoyl-ACP (n-C16:0ACP) + Diphosphate  (cytosol)
   Genes: WP_043829059.1 or WP_052402697.1 or (WP_043830727.1 and WP_052402697.1)

45. Acyl-[acyl-carrier-protein] synthetase  (n-C16:1)
   Acyl carrier protein + ATP + Hexadecenoate (n-C16:1) -> AMP + Cis-hexadec-9-enoyl-[acyl-carrier protein] (n-C16:1) + Diphosphate  (cytosol)
   Genes: WP_043829059.1 or WP_052402697.1 or (WP_043830727.1 and WP_052402697.1)

46. Acyl-[acyl-carrier-protein] synthetase  (n-C18:1)
   Acyl carrier protein + ATP + Octadecenoate (n-C18:1) -> AMP + Cis-octadec-11-enoyl-[acyl-carrier protein] (n-C18:1) + Diphosphate  (cytosol)
   Genes: WP_043829059.1 or WP_052402697.1 or (WP_043830727.1 and WP_052402697.1)

47. Acyl-[acyl-carrier-protein] synthetase  (n-C18:0), EC 6.2.1.20
   Acyl carrier protein + ATP + Octadecanoate (n-C18:0) -> AMP + Octadecanoyl-ACP (n-C18:0ACP) + Diphosphate  (cytosol)
   Genes: WP_043829059.1 or (WP_043830727.1 and WP_052402697.1)

48. Acyl-[acyl-carrier-protein] synthetase  (n-C12:0), EC 6.2.1.
   Acyl carrier protein + ATP + Dodecanoate (n-C12:0) -> AMP + Dodecanoyl-ACP (n-C12:0ACP) + Diphosphate  (cytosol)
   Genes: WP_043829059.1 or (WP_043830727.1 and WP_052402697.1)

49. Acyl-[acyl-carrier-protein] synthetase  (n-C10:0), EC 6.2.1.20
   Acyl carrier protein + ATP + Decanoate (n-C10:0) -> AMP + Decanoyl-ACP (n-C10:0ACP) + Diphosphate  (cytosol)
   Genes: WP_043829059.1 or (WP_043830727.1 and WP_052402697.1)

50. Acyl-[acyl-carrier-protein] synthetase  (n-C8:0), EC 6.2.1.
   Acyl carrier protein + ATP + Octanoate (n-C8:0) -> AMP + Octanoyl-ACP (n-C8:0ACP) + Diphosphate  (cytosol)
   Genes: WP_043829059.1 or (WP_043830727.1 and WP_052402697.1)

51. Enoyl-[acyl-carrier-protein] reductase (NADPH) (n-C16:1), EC 1.3.1.10
   H+ + NADPH + Trans-3-cis-9-palmitoleoyl-[acyl-carrier protein] -> Cis-hexadec-9-enoyl-[acyl-carrier protein] (n-C16:1) + NADP+  (cytosol)
   Genes: WP_043838136.1

52. Enoyl-[acyl-carrier-protein] reductase (NADPH) (n-C16:0), EC 1.3.1.10
   H+ + NADPH + Trans-Hexadec-2-enoyl-[acyl-carrier protein] -> NADP+ + Palmitoyl-ACP (n-C16:0ACP)  (cytosol)
   Genes: WP_043838136.1

53. Enoyl-[acyl-carrier-protein] reductase (NADPH) (n-C14:0), EC 2.3.1.86
   H+ + NADPH + Trans-Tetradec-2-enoyl-[acyl-carrier protein] -> Myristoyl-ACP (n-C14:0ACP) + NADP+  (cytosol)
   Genes: WP_043838136.1

54. Enoyl-[acyl-carrier-protein] reductase (NADPH) (n-C12:0), EC 2.3.1.86
   H+ + NADPH + Trans-Dodec-2-enoyl-[acyl-carrier protein] -> Dodecanoyl-ACP (n-C12:0ACP) + NADP+  (cytosol)
   Genes: WP_043838136.1

55. Enoyl-[acyl-carrier-protein] reductase (NADPH) (n-C10:0), EC 2.3.1.86
   H+ + NADPH + Trans-Dec-2-enoyl-[acyl-carrier protein] -> Decanoyl-ACP (n-C10:0ACP) + NADP+  (cytosol)
   Genes: WP_043838136.1

56. Trans-2-decenoyl-ACP isomerase
   Trans-Dec-2-enoyl-[acyl-carrier protein] <-> Cis-dec-3-enoyl-[acyl-carrier protein] (n-C10:1)  (cytosol)
   Genes: WP_043831204.1

57. 3-oxoacyl-[acyl-carrier-protein] synthase (n-C12:1), EC 2.3.1.41
   Cis-dec-3-enoyl-[acyl-carrier protein] (n-C10:1) + H+ + Malonyl-[acyl-carrier protein] -> 3-oxo-cis-dodec-5-enoyl-[acyl-carrier protein] + Acyl carrier protein + CO2  (cytosol)
   Genes: WP_043830728.1 or WP_043831081.1 or WP_052401937.1

58. 3-oxoacyl-[acyl-carrier-protein] reductase (n-C12:1), EC 1.1.1.100
   3-oxo-cis-dodec-5-enoyl-[acyl-carrier protein] + H+ + NADPH -> (R)-3-hydroxy-cis-dodec-5-enoyl-[acyl-carrier protein] + NADP+  (cytosol)
   Genes: WP_043830725.1 or WP_043832531.1 or WP_043832658.1 or WP_043837240.1 or WP_043837761.1 or WP_043837958.1

59. 3-hydroxyacyl-[acyl-carrier-protein] dehydratase (n-C12:1), EC 4.2.1.61
   (R)-3-hydroxy-cis-dodec-5-enoyl-[acyl-carrier protein] -> H2O + Trans-3-cis-5-dodecenoyl-[acyl-carrier protein]  (cytosol)
   Genes: WP_043831204.1 or WP_043835522.1

60. Enoyl-[acyl-carrier-protein] reductase (NADH) (n-C12:1), EC 1.3.1.9
   H+ + NADH + Trans-3-cis-5-dodecenoyl-[acyl-carrier protein] -> Cis-dodec-5-enoyl-[acyl-carrier protein] (n-C12:1) + NAD+  (cytosol)
   Genes: WP_043838136.1

61. 3-oxoacyl-[acyl-carrier-protein] synthase (n-C14:1), EC 2.3.1.41
   Cis-dodec-5-enoyl-[acyl-carrier protein] (n-C12:1) + H+ + Malonyl-[acyl-carrier protein] -> 3-oxo-cis-myristol-7-eoyl-[acyl-carrier protein] + Acyl carrier protein + CO2  (cytosol)
   Genes: WP_043830728.1 or WP_043831081.1 or WP_052401937.1

62. 3-oxoacyl-[acyl-carrier-protein] reductase (n-C14:1), EC 1.1.1.100
   3-oxo-cis-myristol-7-eoyl-[acyl-carrier protein] + H+ + NADPH -> (R)-3-hydroxy-cis-myristol-7-eoyl-[acyl-carrier protein] + NADP+  (cytosol)
   Genes: WP_043830725.1 or WP_043832531.1 or WP_043832658.1 or WP_043837240.1 or WP_043837761.1 or WP_043837958.1

63. 3-hydroxyacyl-[acyl-carrier-protein] dehydratase (n-C14:1), EC 4.2.1.61
   (R)-3-hydroxy-cis-myristol-7-eoyl-[acyl-carrier protein] -> H2O + Trans-3-cis-7-myristoleoyl-[acyl-carrier protein]  (cytosol)
   Genes: WP_043831204.1 or WP_043835522.1

64. Enoyl-[acyl-carrier-protein] reductase (NADH) (n-C14:1), EC 1.3.1.9
   H+ + NADH + Trans-3-cis-7-myristoleoyl-[acyl-carrier protein] -> NAD+ + Cis-tetradec-7-enoyl-[acyl-carrier protein] (n-C14:1)  (cytosol)
   Genes: WP_043838136.1

65. Enoyl-[acyl-carrier-protein] reductase (NADPH) (n-C14:1), EC 1.3.1.10
   H+ + NADPH + Trans-3-cis-7-myristoleoyl-[acyl-carrier protein] -> NADP+ + Cis-tetradec-7-enoyl-[acyl-carrier protein] (n-C14:1)  (cytosol)
   Genes: WP_043838136.1

66. Enoyl-[acyl-carrier-protein] reductase (NADPH) (n-C12:1), EC 1.3.1.10
   H+ + NADPH + Trans-3-cis-5-dodecenoyl-[acyl-carrier protein] -> Cis-dodec-5-enoyl-[acyl-carrier protein] (n-C12:1) + NADP+  (cytosol)
   Genes: WP_043838136.1

67. Enoyl-[acyl-carrier-protein] reductase (NADPH) (n-C8:0), EC 2.3.1.86
   H+ + NADPH + Trans-Oct-2-enoyl-[acyl-carrier protein] -> NADP+ + Octanoyl-ACP (n-C8:0ACP)  (cytosol)
   Genes: WP_043838136.1

68. Enoyl-[acyl-carrier-protein] reductase (NADPH) (n-C6:0), EC 2.3.1.86
   H+ + NADPH + Trans-Hex-2-enoyl-[acyl-carrier protein] -> Hexanoyl-ACP (n-C6:0ACP) + NADP+  (cytosol)
   Genes: WP_043838136.1

69. Enoyl-[acyl-carrier-protein] reductase (NADPH) (n-C4:0), EC 2.3.1.86
   But-2-enoyl-[acyl-carrier protein] + H+ + NADPH -> Butyryl-ACP (n-C4:0ACP) + NADP+  (cytosol)
   Genes: WP_043838136.1

70. D-alanine-D-alanine ligase (reversible), EC 6.3.2.4
   2 D-Alanine + ATP <-> ADP + D-Alanyl-D-alanine + H+ + Phosphate  (cytosol)
   Genes: WP_043828929.1

71. UDP-N-acetylmuramoyl-L-alanyl-D-glutamyl-meso-2,6-diaminopimeloyl-D-alanyl-D-alanine synthetase, EC 6.3.2.10
   D-Alanyl-D-alanine + ATP + UDP-N-acetylmuramoyl-L-alanyl-D-gamma-glutamyl-meso-2,6-diaminopimelate -> ADP + H+ + Phosphate + UDP-N-acetylmuramoyl-L-alanyl-D-glutamyl-meso-2,6-diaminopimeloyl-D-alanyl-D-alanine  (cytosol)
   Genes: WP_043828942.1

72. Phospho-N-acetylmuramoyl-pentapeptide-transferase (meso-2,6-diaminopimelate), EC 2.7.8.13
   Undecaprenyl phosphate + UDP-N-acetylmuramoyl-L-alanyl-D-glutamyl-meso-2,6-diaminopimeloyl-D-alanyl-D-alanine -> Undecaprenyl-diphospho-N-acetylmuramoyl-L-alanyl-D-glutamyl-meso-2,6-diaminopimeloyl-D-alanyl-D-alanine + UMP  (cytosol)
   Genes: WP_043828940.1

73. UDP-N-acetylglucosamine-N-acetylmuramyl-(pentapeptide)pyrophosphoryl-undecaprenol N-acetylglucosamine transferase, EC 2.4.1.227
   UDP-N-acetyl-D-glucosamine + Undecaprenyl-diphospho-N-acetylmuramoyl-L-alanyl-D-glutamyl-meso-2,6-diaminopimeloyl-D-alanyl-D-alanine -> H+ + Undecaprenyl-diphospho-N-acetylmuramoyl-(N-acetylglucosamine)-L-ala-D-glu-meso-2,6-diaminopimeloyl-D-ala-D-ala + UDP  (cytosol)
   Genes: WP_052401241.1

74. Ethanolamine ammonia-lyase, EC 4.3.1.7
   Ethanolamine -> Acetaldehyde + Ammonium  (cytosol)
   Genes: WP_043833119.1 and WP_043833121.1

75. Fatty-acid-CoA ligase (decanoate transport via vectoral Co-A coupling)
   ATP [cytosol] + CoA [cytosol] + Decanoate (n-C10:0) [periplasm] + H+ [periplasm] -> AMP [cytosol] + Decanoyl-CoA (n-C10:0CoA) [cytosol] + H+ [cytosol] + Diphosphate [cytosol]
   Genes: WP_043829464.1 or WP_043831612.1 or WP_043837023.1 or WP_043837538.1

76. Fatty-acid-CoA thioesterase (decanoate), EC 3.1.2.2
   Decanoyl-CoA (n-C10:0CoA) + H2O -> CoA + Decanoate (n-C10:0) + H+  (cytosol)

77. Fatty-acid-CoA ligase (dodecanoate transport via vectoral Co-A coupling)
   ATP [cytosol] + CoA [cytosol] + Dodecanoate (n-C12:0) [periplasm] + H+ [periplasm] -> AMP [cytosol] + Dodecanoyl-CoA (n-C12:0CoA) [cytosol] + H+ [cytosol] + Diphosphate [cytosol]
   Genes: WP_043829464.1 or WP_043831612.1 or WP_043837023.1 or WP_043837538.1

78. Fatty-acid-CoA ligase (tetradecanoate transport via vectoral Co-A coupling)
   ATP [cytosol] + CoA [cytosol] + H+ [periplasm] + Tetradecanoate (n-C14:0) [periplasm] -> AMP [cytosol] + H+ [cytosol] + Diphosphate [cytosol] + Tetradecanoyl-CoA (n-C14:0CoA) [cytosol]
   Genes: WP_043829464.1 or WP_043831612.1 or WP_043837023.1 or WP_043837538.1

79. Fatty-acid-CoA thioesterase (tetradecanoate), EC 3.1.2.2
   H2O + Tetradecanoyl-CoA (n-C14:0CoA) -> CoA + H+ + Tetradecanoate (n-C14:0)  (cytosol)
   Genes: WP_043835299.1

80. Fatty-acid-CoA ligase (tetradecenoate transport via vectoral Co-A coupling)
   ATP [cytosol] + CoA [cytosol] + H+ [periplasm] + Tetradecenoate (n-C14:1) [periplasm] -> AMP [cytosol] + H+ [cytosol] + Diphosphate [cytosol] + Tetradecenoyl-CoA (n-C14:1CoA) [cytosol]
   Genes: WP_043829464.1 or WP_043831612.1 or WP_043837023.1 or WP_043837538.1

81. Fatty-acid-CoA ligase (hexadecanoate transport via vectoral Co-A coupling)
   ATP [cytosol] + CoA [cytosol] + H+ [periplasm] + Hexadecanoate (n-C16:0) [periplasm] -> AMP [cytosol] + H+ [cytosol] + Palmitoyl-CoA (n-C16:0CoA) [cytosol] + Diphosphate [cytosol]
   Genes: WP_043829464.1 or WP_043831612.1 or WP_043837023.1 or WP_043837538.1

82. Fatty-acid-CoA thioesterase (hexadecanoate), EC 3.1.2.22
   H2O + Palmitoyl-CoA (n-C16:0CoA) -> CoA + H+ + Hexadecanoate (n-C16:0)  (cytosol)
   Genes: WP_043835299.1

83. Fatty-acid-CoA ligase (hexadecenoate transport via vectoral Co-A coupling)
   ATP [cytosol] + CoA [cytosol] + H+ [periplasm] + Hexadecenoate (n-C16:1) [periplasm] -> AMP [cytosol] + H+ [cytosol] + Hexadecenoyl-CoA (n-C16:1CoA) [cytosol] + Diphosphate [cytosol]
   Genes: WP_043829464.1 or WP_043831612.1 or WP_043837023.1 or WP_043837538.1

84. Fatty-acid-CoA thioesterase (hexadecenoate)
   H2O + Hexadecenoyl-CoA (n-C16:1CoA) -> CoA + H+ + Hexadecenoate (n-C16:1)  (cytosol)
   Genes: WP_043835299.1

85. Fatty-acid-CoA ligase (octadecanoate transport via vectoral Co-A coupling)
   ATP [cytosol] + CoA [cytosol] + H+ [periplasm] + Octadecanoate (n-C18:0) [periplasm] -> AMP [cytosol] + H+ [cytosol] + Diphosphate [cytosol] + Stearoyl-CoA (n-C18:0CoA) [cytosol]
   Genes: WP_043829464.1 or WP_043831612.1 or WP_043837023.1 or WP_043837538.1

86. Fatty-acid-CoA ligase (octadecenoate transport via vectoral Co-A coupling)
   ATP [cytosol] + CoA [cytosol] + H+ [periplasm] + Octadecenoate (n-C18:1) [periplasm] -> AMP [cytosol] + H+ [cytosol] + Octadecenoyl-CoA (n-C18:1CoA) [cytosol] + Diphosphate [cytosol]
   Genes: WP_043829464.1 or WP_043831612.1 or WP_043837023.1 or WP_043837538.1

87. Fatty-acid-CoA ligase (hexanoate transport via vectoral Co-A coupling)
   ATP [cytosol] + CoA [cytosol] + H+ [periplasm] + Hexanoate (n-C6:0) [periplasm] -> AMP [cytosol] + H+ [cytosol] + Hexanoyl-CoA (n-C6:0CoA) [cytosol] + Diphosphate [cytosol]
   Genes: WP_043829464.1 or WP_043831612.1 or WP_043837023.1 or WP_043837538.1

88. Fatty-acid-CoA ligase (octanoate transport via vectoral Co-A coupling)
   ATP [cytosol] + CoA [cytosol] + H+ [periplasm] + Octanoate (n-C8:0) [periplasm] -> AMP [cytosol] + H+ [cytosol] + Octanoyl-CoA (n-C8:0CoA) [cytosol] + Diphosphate [cytosol]
   Genes: WP_043829464.1 or WP_043831612.1 or WP_043837023.1 or WP_043837538.1

89. Fatty-acid-CoA thioesterase (octanoate)
   H2O + Octanoyl-CoA (n-C8:0CoA) -> CoA + H+ + Octanoate (n-C8:0)  (cytosol)

90. Glucosamine-1-phosphate N-acetyltransferase, EC 2.3.1.157
   Acetyl-CoA + D-Glucosamine 1-phosphate -> N-Acetyl-D-glucosamine 1-phosphate + CoA + H+  (cytosol)
   Genes: WP_043829010.1

91. UDP-N-acetylglucosamine diphosphorylase, EC 2.7.7.23
   N-Acetyl-D-glucosamine 1-phosphate + H+ + UTP -> Diphosphate + UDP-N-acetyl-D-glucosamine  (cytosol)
   Genes: WP_043829010.1

92. UDP-N-acetylglucosamine 1-carboxyvinyltransferase, EC 2.5.1.7
   Phosphoenolpyruvate + UDP-N-acetyl-D-glucosamine -> Phosphate + UDP-N-acetyl-3-O-(1-carboxyvinyl)-D-glucosamine  (cytosol)
   Genes: WP_043836050.1

93. UDP-N-acetylenolpyruvoylglucosamine reductase, EC 1.3.1.98
   H+ + NADPH + UDP-N-acetyl-3-O-(1-carboxyvinyl)-D-glucosamine -> NADP+ + UDP-N-acetylmuramate  (cytosol)
   Genes: WP_043828931.1

94. UDP-N-acetylmuramoyl-L-alanine synthetase, EC 6.3.2.8
   L-Alanine + ATP + UDP-N-acetylmuramate -> ADP + H+ + Phosphate + UDP-N-acetylmuramoyl-L-alanine  (cytosol)
   Genes: WP_043828933.1

95. UDP-N-acetylmuramoyl-L-alanyl-D-glutamate synthetase, EC 6.3.2.9
   ATP + D-Glutamate + UDP-N-acetylmuramoyl-L-alanine -> ADP + H+ + Phosphate + UDP-N-acetylmuramoyl-L-alanyl-D-glutamate  (cytosol)
   Genes: WP_043828937.1

96. UDP-N-acetylmuramoyl-L-alanyl-D-glutamyl-meso-2,6-diaminopimelate synthetase, EC 6.3.2.13
   Meso-2,6-Diaminoheptanedioate + ATP + UDP-N-acetylmuramoyl-L-alanyl-D-glutamate -> ADP + H+ + Phosphate + UDP-N-acetylmuramoyl-L-alanyl-D-gamma-glutamyl-meso-2,6-diaminopimelate  (cytosol)
   Genes: WP_052401352.1

97. UTP-glucose-1-phosphate uridylyltransferase (irreversible), EC 2.7.7.9
   D-Glucose 1-phosphate + H+ + UTP -> Diphosphate + UDPglucose  (cytosol)
   Genes: WP_043832338.1

98. UDPglucose 6-dehydrogenase, EC 1.1.1.22
   H2O + 2 NAD+ + UDPglucose -> 3 H+ + 2 NADH + UDP-D-glucuronate  (cytosol)
   Genes: WP_043835327.1 or WP_052402046.1

99. Glutamine-fructose-6-phosphate transaminase, EC 2.6.1.16
   D-Fructose 6-phosphate + L-Glutamine -> D-Glucosamine 6-phosphate + L-Glutamate  (cytosol)
   Genes: WP_043829012.1

100. Phosphoglucosamine mutase, EC 5.4.2.10
   D-Glucosamine 1-phosphate <-> D-Glucosamine 6-phosphate  (cytosol)
   Genes: WP_043829214.1

101. Murein D,D-carboxypeptidase (murein5p3p) (periplasm), EC 3.4.16.4
   H2O + Two linked disacharide pentapeptide and tripeptide murein units (uncrosslinked, middle of chain) -> D-Alanine + Two linked disacharide tetrapeptide and tripeptide murein units (uncrosslinked, middle of chain)  (extracellular space)
   Genes: WP_052402277.1

102. Myo-inositol 1-phosphatase, EC 3.1.3.25
   H2O + 1D-myo-Inositol 1-phosphate -> Myo-Inositol + Phosphate  (cytosol)
   Genes: WP_043829724.1 or WP_043833138.1

103. Murein polymerizing transglycosylase
   2 Undecaprenyl-diphospho-N-acetylmuramoyl-(N-acetylglucosamine)-L-ala-D-glu-meso-2,6-diaminopimeloyl-D-ala-D-ala -> 2 H+ + Two linked disacharide pentapeptide murein units (uncrosslinked, middle of chain) + 2 Undecaprenyl diphosphate  (extracellular space)
   Genes: WP_084697803.1

104. Murein crosslinking transpeptidase 1A:(A2pm->D-ala) (periplasm)
   Two linked disacharide pentapeptide murein units (uncrosslinked, middle of chain) -> D-Alanine + Two disacharide linked murein units, pentapeptide crosslinked tetrapeptide (A2pm->D-ala) (middle of chain)  (extracellular space)
   Genes: WP_084697803.1

105. Murein D,D-carboxypeptidase (murein5px4p) (periplasm), EC 3.4.16.4
   H2O + Two disacharide linked murein units, pentapeptide crosslinked tetrapeptide (A2pm->D-ala) (middle of chain) -> D-Alanine + Two disacharide linked murein units, tetrapeptide corsslinked tetrapeptide (A2pm->D-ala) (middle of chain)  (extracellular space)
   Genes: WP_052402277.1

106. Murein crosslinking transpeptidase 1B:(A2pm->A2pm) (periplasm)
   Two linked disacharide pentapeptide murein units (uncrosslinked, middle of chain) -> D-Alanyl-D-alanine + Two disacharide linked murein units, pentapeptide corsslinked tripeptide (A2pm->A2pm) (middle of chain)  (extracellular space)
   Genes: WP_084697803.1

107. Murein D,D-carboxypeptidase (murein5p5p) (periplasm), EC 3.4.16.4
   H2O + Two linked disacharide pentapeptide murein units (uncrosslinked, middle of chain) -> D-Alanine + Two linked disacharide pentapeptide and tetrapeptide murein units (uncrosslinked, middle of chain)  (extracellular space)
   Genes: WP_052402277.1

108. Murein D,D-carboxypeptidase (murein5p4p) (periplasm), EC 3.4.16.4
   H2O + Two linked disacharide pentapeptide and tetrapeptide murein units (uncrosslinked, middle of chain) -> D-Alanine + Two linked disacharide tetrapeptide murein units (uncrosslinked, middle of chain)  (extracellular space)
   Genes: WP_052402277.1

109. Murein polymerizing transglycosylase 2 (three linked units)
   Two linked disacharide pentapeptide murein units (uncrosslinked, middle of chain) + Undecaprenyl-diphospho-N-acetylmuramoyl-(N-acetylglucosamine)-L-ala-D-glu-meso-2,6-diaminopimeloyl-D-ala-D-ala -> H+ + Three linked disacharide pentapeptide murein units (uncrosslinked, middle of chain) + Undecaprenyl diphosphate  (extracellular space)
   Genes: WP_084697803.1

110. Murein crosslinking transpeptidase 1A:(A2pm->D-ala) (periplasm)
   Three linked disacharide pentapeptide murein units (uncrosslinked, middle of chain) -> 2 D-Alanine + Three disacharide linked murein units (pentapeptide crosslinked tetrapeptide (A2pm->D-ala) tetrapeptide corsslinked tetrapeptide (A2pm->D-ala)) (middle of chain)  (extracellular space)
   Genes: WP_084697803.1

111. Murein D,D-carboxypeptidase (murein5px4px4p) (periplasm), EC 3.4.16.4
   H2O + Three disacharide linked murein units (pentapeptide crosslinked tetrapeptide (A2pm->D-ala) tetrapeptide corsslinked tetrapeptide (A2pm->D-ala)) (middle of chain) -> D-Alanine + Three disacharide linked murein units (tetrapeptide crosslinked tetrapeptide (A2pm->D-ala) & tetrapeptide corsslinked tetrapeptide (A2pm->D-ala)) (middle of chain)  (extracellular space)
   Genes: WP_052402277.1

112. DTDP-4-dehydrorhamnose reductase, EC 1.1.1.133
   DTDP-4-dehydro-6-deoxy-L-mannose + H+ + NADPH -> DTDP-L-rhamnose + NADP+  (cytosol)
   Genes: WP_043832744.1

113. Undecaprenyl-diphosphatase
   H2O + Undecaprenyl diphosphate -> H+ + Phosphate + Undecaprenyl phosphate  (cytosol)
   Genes: WP_043833132.1

114. GDP-mannose phyrophosphatase, EC 3.6.1.21
   GDP-D-mannose + H2O -> GMP + 2 H+ + D-Mannose 1-phosphate  (cytosol)
   Genes: WP_043832841.1

115. Mannose-1-phosphate guanylyltransferase (GDP), EC 2.7.7.22
   GDP + H+ + D-Mannose 1-phosphate -> GDP-D-mannose + Phosphate  (cytosol)
   Genes: WP_043829156.1